# Phospholipase D signaling pathway - Eumetopias jubatus (Steller sea lion)
KEGG pathway eju04072
Organism: Eumetopias jubatus (Steller sea lion) (Eukaryotes > Animals > Mammals > Carnivora)
Projected from a reference pathway through KEGG orthologs, so not all of it need apply to this organism.
Class: Environmental Information Processing > Signal transduction

Phospholipase D (PLD) is an essential enzyme responsible for the production of the lipid second messenger phosphatidic acid (PA), which is involved in fundamental cellular processes, including membrane trafficking, actin cytoskeleton remodeling, cell proliferation and cell survival. PLD activity can be stimulated by a large number of cell surface receptors and is elaborately regulated by intracellular factors, including protein kinase C isoforms, small GTPases of the ARF, Rho and Ras families and the phosphoinositide, phosphatidylinositol 4,5-bisphosphate (PIP2). The PLD-produced PA activates signaling proteins and acts as a node within the membrane to which signaling proteins translocate. Several signaling proteins, including Raf-1 and mTOR, directly bind PA to mediate translocation or activation, respectively.

Interactions and regulation (reference wiring, genes placed by orthology):
Key: -> activation, -| inhibition, => induced expression, =| repressed expression, --- binding, -+- dissociation, ..> indirect effect, -/- lost interaction, ... state change.
EGF -> EGFR group (EGFR, PDGFRA, PDGFRB, KIT, INSR)
EGFR group -> GRB2; SHC1 group (SHC1, SHC2, SHC3, SHC4); GAB1/GAB2; PTPN11/114213370 [PTPN11]; PIK3CB group (PIK3CB, PIK3CA, PIK3CD, PIK3R3, PIK3R1, PIK3R2)
SHC1 group -> SOS2/SOS1
SOS2/SOS1 -> HRAS group (HRAS, KRAS, NRAS, MRAS, RRAS, RRAS2)
HRAS group -> RALGDS
RALGDS -> RALA/RALB
RALA/RALB -> PLD1/PLD2
PLD1/PLD2 -> Phosphatidate
Phosphatidate -> MTOR; SPHK2/SPHK1; RAF1; PIP5K1A/PIP5K1B/PIP5K1C
RAF1 -> MAP2K1/MAP2K2 (phosphorylation)
MAP2K1/MAP2K2 -> MAPK1/MAPK3 (phosphorylation)
SPHK2/SPHK1 -> Sphingosine 1-phosphate
PIP5K1A/PIP5K1B/PIP5K1C -> 1-Phosphatidyl-D-myo-inositol 4,5-bisphosphate
1-Phosphatidyl-D-myo-inositol 4,5-bisphosphate -> PLD1/PLD2
GRB2 -> SOS2/SOS1
PTPN11/114213370 [PTPN11] -> SOS2/SOS1
GAB1/GAB2 -> SOS2/SOS1
PIK3CB group -> Phosphatidylinositol-3,4,5-trisphosphate
Phosphatidylinositol-3,4,5-trisphosphate -> AKT2 group (AKT2, AKT1, AKT3, 114203265 [AKT]); ARL17A/ARF6; RHOA
AKT2 group -| TSC1/TSC2 (phosphorylation)
TSC1/TSC2 -| RHEB
RHEB -> MTOR
RHOA -> PLD1/PLD2
ARL17A/ARF6 -> PLD1/PLD2
PDGFB/PDGFC/PDGFD -> EGFR group
KITLG -> EGFR group
INS -> EGFR group
PLCG1/PLCG2 -> D-myo-Inositol 1,4,5-trisphosphate; Diacylglycerol
Diacylglycerol -> PRKCA
PRKCA -> PLD1/PLD2
F2 -> AGTR1 group (AGTR1, F2R, GRM1, GRM2, GRM3, GRM4, GRM5, GRM6, GRM7, GRM8, AVPR1A, AVPR1B, AVPR2, LPAR1, LPAR2, LPAR3, LPAR4, LPAR5, LPAR6, PTGFR, CXCR1)
AGTR1 group -> PLCB1 group (PLCB1, PLCB4, PLCB3, PLCB2) (indirect effect)
AGTR1 group -> GNA12; GNA13; GNAS/114197962 [GNAS]
GNA12 -> PTK2B
PTK2B -> RHOA
PLCB1 group -> Diacylglycerol
GNAS/114197962 [GNAS] -> ADCY1 group (ADCY1, ADCY2, ADCY3, ADCY4, ADCY5, ADCY6, ADCY7, ADCY8, ADCY9, 114202960 [ADCY7])
ADCY1 group -> 3',5'-Cyclic AMP
3',5'-Cyclic AMP -> RAPGEF3/RAPGEF4
RAPGEF3/RAPGEF4 -> RRAS/RRAS2
RRAS/RRAS2 -> PLD1/PLD2
GNA13 -> PIK3CG/PIK3R5/PIK3R6
PIK3CG/PIK3R5/PIK3R6 -> Phosphatidylinositol-3,4,5-trisphosphate
Phosphatidylinositol-3,4,5-trisphosphate -> CYTH3 group (CYTH3, CYTH2, CYTH1, CYTH4, 114203411 [CYTH], 114210907 [CYTH])
CYTH3 group -> ARL17A
ARL17A -> PLD1/PLD2
AGT -> AGTR1 group
FCER1A/FCER1G -> FYN; SYK
FYN -> GAB2 (phosphorylation)
GAB2 -> PIK3CB group
SYK -> GAB2 (phosphorylation)
AVP -> AGTR1 group
Prostaglandin F2alpha -> AGTR1 group
1-Acyl-sn-glycerol 3-phosphate -> AGTR1 group
L-Glutamate -> AGTR1 group
CXCL8 -> AGTR1 group

Genes:
PIP5K1A (114197260): phosphatidylinositol 4-phosphate 5-kinase type-1 alpha isoform X1 [K00889; EC 2.7.1.68]
PIP5K1B (114219794): phosphatidylinositol 4-phosphate 5-kinase type-1 beta isoform X1 [K00889; EC 2.7.1.68]
PIP5K1C (114226139): phosphatidylinositol 4-phosphate 5-kinase type-1 gamma isoform X1 [K00889; EC 2.7.1.68]
DGKQ (114196464): diacylglycerol kinase theta isoform X1 [K00901; EC 2.7.1.107]
DGKK (114200696): diacylglycerol kinase kappa [K00901; EC 2.7.1.107]
DGKE (114200710): diacylglycerol kinase epsilon [K00901; EC 2.7.1.107]
DGKG (114207022): diacylglycerol kinase gamma isoform X1 [K00901; EC 2.7.1.107]
DGKD (114210744): LOW QUALITY PROTEIN: diacylglycerol kinase delta [K00901; EC 2.7.1.107]
DGKI (114211632): diacylglycerol kinase iota [K00901; EC 2.7.1.107]
DGKH (114212353): diacylglycerol kinase eta isoform X1 [K00901; EC 2.7.1.107]
DGKA (114214908): diacylglycerol kinase alpha isoform X1 [K00901; EC 2.7.1.107]
DGKZ (114215327): diacylglycerol kinase zeta isoform X1 [K00901; EC 2.7.1.107]
DGKB (114221089): diacylglycerol kinase beta isoform X1 [K00901; EC 2.7.1.107]
PIK3CB (114205617): phosphatidylinositol 4,5-bisphosphate 3-kinase catalytic subunit beta isoform isoform X1 [K00922; EC 2.7.1.153]
PIK3CA (114206954): phosphatidylinositol 4,5-bisphosphate 3-kinase catalytic subunit alpha isoform [K00922; EC 2.7.1.153]
PIK3CD (114213130): phosphatidylinositol 4,5-bisphosphate 3-kinase catalytic subunit delta isoform isoform X1 [K00922; EC 2.7.1.153]
PLPP3 (114212111): phospholipid phosphatase 3 [K01080; EC 3.1.3.4, 3.1.3.113, 3.1.3.114, 3.1.3.115]
PLPP1 (114221020): phospholipid phosphatase 1 isoform X1 [K01080; EC 3.1.3.4, 3.1.3.113, 3.1.3.114, 3.1.3.115]
PLPP2 (114226349): phospholipid phosphatase 2 [K01080; EC 3.1.3.4, 3.1.3.113, 3.1.3.114, 3.1.3.115]
PLD1 (114206976): phospholipase D1 isoform X1 [K01115; EC 3.1.4.4]
PLD2 (114225446): phospholipase D2 [K01115; EC 3.1.4.4]
PLCG1 (114223136): 1-phosphatidylinositol 4,5-bisphosphate phosphodiesterase gamma-1 isoform X1 [K01116; EC 3.1.4.11]
F2 (114215280): prothrombin isoform X1 [K01313; EC 3.4.21.5]
DNM1 (114212871): LOW QUALITY PROTEIN: dynamin-1 [K01528; EC 3.6.5.5]
DNM3 (114223994): dynamin-3 isoform X1 [K01528; EC 3.6.5.5]
PIK3R3 (114224308): phosphatidylinositol 3-kinase regulatory subunit gamma [K02649]
PIK3R1 (114224631): phosphatidylinositol 3-kinase regulatory subunit alpha isoform X1 [K02649]
PIK3R2 (114226659): phosphatidylinositol 3-kinase regulatory subunit beta [K02649]
PRKCA (114196710): protein kinase C alpha type [K02677; EC 2.7.11.13]
HRAS (114201560): GTPase HRas isoform X1 [K02833]
SOS2 (114211897): son of sevenless homolog 2 [K03099]
SOS1 (114219700): son of sevenless homolog 1 isoform X1 [K03099]
F2R (114217620): proteinase-activated receptor 1 [K03914]
AGTR1 (114209124): type-1 angiotensin II receptor [K04166]
CXCR1 (114200162): C-X-C chemokine receptor type 2-like [K04175]
AVPR1A (114215054): arginine vasopressin receptor 1A [K04226]
AVPR1B (114221869): arginine vasopressin receptor 1B [K04227]
AVPR2 (114201627): arginine vasopressin receptor 2 [K04228]
PTGFR (114208506): prostaglandin F receptor [K04262]
LPAR6 (114210245): lysophosphatidic acid receptor 6 [K04273]
LPAR4 (114207391): lysophosphatidic acid receptor 4 [K04275]
LPAR1 (114213525): lysophosphatidic acid receptor 1 [K04289]
LPAR2 (114196446): lysophosphatidic acid receptor 2 [K04291]
LPAR3 (114208330): lysophosphatidic acid receptor 3 [K04294]
GNA12 (114199958): guanine nucleotide-binding protein subunit alpha-12 [K04346]
RAPGEF4 (114223796): rap guanine nucleotide exchange factor 4 isoform X1 [K04351]
EGF (114222658): pro-epidermal growth factor [K04357]
EGFR (114213645): epidermal growth factor receptor isoform X1 [K04361; EC 2.7.10.1]
PDGFRA (114206758): platelet-derived growth factor receptor alpha [K04363; EC 2.7.10.1]
GRB2 (114216301): growth factor receptor-bound protein 2 [K04364]
RAF1 (114207692): RAF proto-oncogene serine/threonine-protein kinase isoform X1 [K04366; EC 2.7.11.1]
MAP2K1 (114206298): dual specificity mitogen-activated protein kinase kinase 1 [K04368; EC 2.7.12.2]
MAP2K2 (114226331): dual specificity mitogen-activated protein kinase kinase 2 [K04369; EC 2.7.12.2]
MAPK1 (114202353): mitogen-activated protein kinase 1 [K04371; EC 2.7.11.24]
MAPK3 (114214409): mitogen-activated protein kinase 3 [K04371; EC 2.7.11.24]
114203265: RAC-beta serine/threonine-protein kinase [K04456; EC 2.7.11.1]
AKT2 (114203268): RAC-beta serine/threonine-protein kinase [K04456; EC 2.7.11.1]
AKT1 (114206518): RAC-alpha serine/threonine-protein kinase isoform X1 [K04456; EC 2.7.11.1]
AKT3 (114215523): RAC-gamma serine/threonine-protein kinase isoform X1 [K04456; EC 2.7.11.1]
RHOA (114225106): transforming protein RhoA [K04513]
INS (114220406): insulin [K04526]
INSR (114200877): insulin receptor isoform X1 [K04527; EC 2.7.10.1]
GRM1 (114209321): metabotropic glutamate receptor 1 isoform X1 [K04603]
GRM5 (114199712): metabotropic glutamate receptor 5 [K04604]
GRM2 (114225097): metabotropic glutamate receptor 2 [K04605]
GRM3 (114221727): metabotropic glutamate receptor 3 [K04606]
GRM4 (114222194): metabotropic glutamate receptor 4 [K04607]
GRM6 (114200475): metabotropic glutamate receptor 6 [K04608]
GRM7 (114207739): metabotropic glutamate receptor 7 [K04609]
GRM8 (114210632): metabotropic glutamate receptor 8 isoform X1 [K04610]
GNAS (114197913): guanine nucleotide-binding protein G(s) subunit alpha isoforms XLas isoform X1 [K04632]
114197962: neuroendocrine secretory protein 55 [K04632]
GNA13 (114216074): guanine nucleotide-binding protein subunit alpha-13 [K04639]
SPHK2 (114199498): sphingosine kinase 2 [K04718; EC 2.7.1.91]
SPHK1 (114216219): sphingosine kinase 1 isoform X1 [K04718; EC 2.7.1.91]
PDGFRB (114211916): platelet-derived growth factor receptor beta isoform X1 [K05089; EC 2.7.10.1]
KIT (114206819): mast/stem cell growth factor receptor Kit isoform X1 [K05091; EC 2.7.10.1]
AVP (114220799): arginine vasopressin [K05242]
PDGFC (114210145): platelet-derived growth factor C isoform X1 [K05450]
PDGFD (114211231): platelet-derived growth factor D isoform X1 [K05450]
KITLG (114211007): kit ligand [K05461]
FYN (114209890): tyrosine-protein kinase Fyn isoform X1 [K05703; EC 2.7.10.2]
SYK (114219726): tyrosine-protein kinase SYK isoform X1 [K05855; EC 2.7.10.2]
PLCB1 (114216386): 1-phosphatidylinositol 4,5-bisphosphate phosphodiesterase beta-1 [K05858; EC 3.1.4.11]
PLCB4 (114216392): 1-phosphatidylinositol 4,5-bisphosphate phosphodiesterase beta-4 isoform X1 [K05858; EC 3.1.4.11]
PLCB3 (114220426): 1-phosphatidylinositol 4,5-bisphosphate phosphodiesterase beta-3 [K05858; EC 3.1.4.11]
PLCB2 (114221305): 1-phosphatidylinositol 4,5-bisphosphate phosphodiesterase beta-2 [K05858; EC 3.1.4.11]
PLCG2 (114202334): 1-phosphatidylinositol 4,5-bisphosphate phosphodiesterase gamma-2 isoform X1 [K05859; EC 3.1.4.11]
PTK2B (114217420): protein-tyrosine kinase 2-beta isoform X1 [K05871; EC 2.7.10.2]
SHC1 (114198628): SHC-transforming protein 1 isoform X1 [K06279]
MTOR (114213180): serine/threonine-protein kinase mTOR isoform X1 [K07203; EC 2.7.11.1]
TSC1 (114198841): hamartin isoform X1 [K07206]
TSC2 (114215501): tuberin isoform X1 [K07207]
RHEB (114197985): GTP-binding protein Rheb [K07208]
114213370: LOW QUALITY PROTEIN: tyrosine-protein phosphatase non-receptor type 11-like [K07293; EC 3.1.3.48]
PTPN11 (114219111): tyrosine-protein phosphatase non-receptor type 11 isoform X1 [K07293; EC 3.1.3.48]
KRAS (114216565): GTPase KRas isoform X1 [K07827]
NRAS (114207931): GTPase NRas [K07828]
RRAS (114199482): Ras-related protein R-Ras [K07829]
RRAS2 (114219363): ras-related protein R-Ras2 isoform X1 [K07830]
MRAS (114205530): Ras-related protein M-Ras [K07831]
RALA (114213686): ras-related protein Ral-A [K07834]
RALB (114207275): ras-related protein Ral-B [K07835]
ARL17A (114196759): ADP-ribosylation factor-like 17-like [K07937]
ARF6 (114217600): ADP-ribosylation factor 6 [K07941]
FCER1G (114199120): high affinity immunoglobulin epsilon receptor subunit gamma [K07983]
RAPGEF3 (114224104): rap guanine nucleotide exchange factor 3 isoform X1 [K08014]
ADCY1 (114213699): adenylate cyclase type 1 [K08041; EC 4.6.1.1]
ADCY2 (114223681): adenylate cyclase type 2 [K08042; EC 4.6.1.1]
ADCY3 (114205853): adenylate cyclase type 3 [K08043; EC 4.6.1.1]
ADCY4 (114217911): adenylate cyclase type 4 [K08044; EC 4.6.1.1]
ADCY5 (114199416): adenylate cyclase type 5 [K08045; EC 4.6.1.1]
ADCY6 (114225777): adenylate cyclase type 6 [K08046; EC 4.6.1.1]
114202960: adenylate cyclase type 7 [K08047; EC 4.6.1.1]
ADCY7 (114202963): adenylate cyclase type 7 [K08047; EC 4.6.1.1]
ADCY8 (114211178): adenylate cyclase type 8 [K08048; EC 4.6.1.1]
ADCY9 (114219898): adenylate cyclase type 9 isoform X1 [K08049; EC 4.6.1.1]
FCER1A (114199106): high affinity immunoglobulin epsilon receptor subunit alpha [K08089]
GAB2 (114218798): GRB2-associated-binding protein 2 [K08091]
LPAR5 (114222592): lysophosphatidic acid receptor 5 [K08390]
RALGDS (114198818): ral guanine nucleotide dissociation stimulator [K08732]
GAB1 (114208214): GRB2-associated-binding protein 1 [K09593]
AGT (114210362): angiotensinogen [K09821]
CXCL8 (114206856): interleukin-8 [K10030]
AGPAT2 (114201888): 1-acyl-sn-glycerol-3-phosphate acyltransferase beta [K13509; EC 2.3.1.51]
AGPAT1 (114222154): 1-acyl-sn-glycerol-3-phosphate acyltransferase alpha [K13509; EC 2.3.1.51]
AGPAT4 (114209286): 1-acyl-sn-glycerol-3-phosphate acyltransferase delta isoform X1 [K13523; EC 2.3.1.51, 2.3.1.-]
AGPAT3 (114226376): 1-acyl-sn-glycerol-3-phosphate acyltransferase gamma [K13523; EC 2.3.1.51, 2.3.1.-]
PLA2G4E (114201653): cytosolic phospholipase A2 epsilon [K16342; EC 3.1.1.4]
PLA2G4D (114201670): cytosolic phospholipase A2 delta [K16342; EC 3.1.1.4]
PLA2G4F (114201676): cytosolic phospholipase A2 zeta [K16342; EC 3.1.1.4]
PLA2G4B (114201677): cytosolic phospholipase A2 beta isoform X1 [K16342; EC 3.1.1.4]
PLA2G4A (114222866): cytosolic phospholipase A2 isoform X1 [K16342; EC 3.1.1.4]
PDGFB (114218415): platelet-derived growth factor subunit B isoform X1 [K17386]
SHC2 (114226321): SHC-transforming protein 2 [K17447]
SHC3 (114219804): SHC-transforming protein 3 [K17448]
SHC4 (114206514): SHC-transforming protein 4 [K17449]
CYTH3 (114197461): cytohesin-3 [K18441]
114203411: LOW QUALITY PROTEIN: cytohesin-2-like [K18441]
CYTH2 (114203415): LOW QUALITY PROTEIN: cytohesin-2-like [K18441]
114210907: LOW QUALITY PROTEIN: cytohesin-2-like [K18441]
CYTH1 (114216048): cytohesin-1 isoform X1 [K18441]
CYTH4 (114218441): cytohesin-4 [K18441]
AGPAT5 (114206216): 1-acyl-sn-glycerol-3-phosphate acyltransferase epsilon isoform X1 [K19007; EC 2.3.1.51]
PIK3CG (114220836): phosphatidylinositol 4,5-bisphosphate 3-kinase catalytic subunit gamma isoform isoform X1 [K21289; EC 2.7.1.153]
PIK3R5 (114225321): phosphoinositide 3-kinase regulatory subunit 5 isoform X1 [K21290]
PIK3R6 (114225323): phosphoinositide 3-kinase regulatory subunit 6 isoform X1 [K21290]
DNM2 (114197784): dynamin-2 isoform X1 [K23484; EC 3.6.5.5]
